Fatty acid biosynthesis in Paraphoma chrysanthemicola

Class: Lipid metabolism. Proteins placed by automatic annotation (unreviewed entries).

Member: very-long-chain (3R)-3-hydroxyacyl-CoA dehydratase (EC 4.2.1.134). Genes: FB567DRAFT_535737 (A0A8K0QWB6), FB567DRAFT_498723 (A0A8K0VW22)
  a very-long-chain (3R)-3-hydroxyacyl-CoA = a very-long-chain (2E)-enoyl-CoA + H2O [RHEA:45812]
Member: very-long-chain 3-oxoacyl-CoA reductase (EC 1.1.1.330). Genes: FB567DRAFT_633273 (A0A8K0QVG4)
  a very-long-chain (3R)-3-hydroxyacyl-CoA + NADP(+) = a very-long-chain 3-oxoacyl-CoA + NADPH + H(+) [RHEA:48680]
